Riboflavin biosynthesis in Neotabrizicola shimadae

Class: Cofactor biosynthesis. Proteins placed by automatic annotation (unreviewed entries).

Sub-pathway: 2-hydroxy-3-oxobutyl phosphate from D-ribulose 5-phosphate
Step 1 of 1: 3,4-dihydroxy-2-butanone-4-phosphate synthase (EC 4.1.99.12). Genes: ribB (JO391_03790, A0A8G1EDY3)
  D-ribulose 5-phosphate = (2S)-2-hydroxy-3-oxobutyl phosphate + formate + H(+) [RHEA:18457]

Sub-pathway: 5-amino-6-(D-ribitylamino)uracil from GTP
Step 1 of 4: GTP cyclohydrolase II (EC 3.5.4.25). Genes: ribA (JO391_16140, A0A8G1EB42)
  GTP + 4 H2O = 2,5-diamino-6-hydroxy-4-(5-phosphoribosylamino)-pyrimidine + formate + 2 phosphate + 3 H(+) [RHEA:23704]
Step 2 of 4: diaminohydroxyphosphoribosylaminopyrimidine deaminase (EC 3.5.4.26); 5-amino-6-(5-phosphoribosylamino)uracil reductase (EC 1.1.1.193). Genes: ribD (JO391_10965, A0A8G0ZZH1)
  2,5-diamino-6-hydroxy-4-(5-phosphoribosylamino)-pyrimidine + H2O + H(+) = 5-amino-6-(5-phospho-D-ribosylamino)uracil + NH4(+) [RHEA:21868]
  5-amino-6-(5-phospho-D-ribitylamino)uracil + NADP(+) = 5-amino-6-(5-phospho-D-ribosylamino)uracil + NADPH + H(+) [RHEA:17845]

Sub-pathway: riboflavin from 2-hydroxy-3-oxobutyl phosphate and 5-amino-6-(D-ribitylamino)uracil
Step 1 of 2: 6,7-dimethyl-8-ribityllumazine synthase (EC 2.5.1.78). Genes: ribH (JO391_03795, A0A8G1EEI3)
  (2S)-2-hydroxy-3-oxobutyl phosphate + 5-amino-6-(D-ribitylamino)uracil = 6,7-dimethyl-8-(1-D-ribityl)lumazine + phosphate + 2 H2O + H(+) [RHEA:26152]
